CMP-3-deoxy-D-manno-octulosonate biosynthesis in Tenacibaculum lutimaris

Class: Nucleotide-sugar biosynthesis. Proteins placed by automatic annotation (unreviewed entries).

Sub-pathway: CMP-3-deoxy-D-manno-octulosonate from 3-deoxy-D-manno-octulosonate and CTP
Step 1 of 1: 3-deoxy-manno-octulosonate cytidylyltransferase (EC 2.7.7.38). Genes: kdsB (C8N26_2150, A0A420DZA2)
  3-deoxy-alpha-D-manno-oct-2-ulosonate + CTP = CMP-3-deoxy-beta-D-manno-octulosonate + diphosphate [RHEA:23448]
